Organism: Carica papaya
Source: MapMan bin assignment (PLAZA 5.0)

Genes assigned to this bin (1):
- Cpa.g.sc119.26

MapMan bin: Protein modification > glycosylation > N-linked glycosylation > complex N-glycan maturation > class-II glucosidase II heterodimer > subunit beta
Identifier: 18.1.1.6.2.2
Parent bin: Protein modification > glycosylation > N-linked glycosylation > complex N-glycan maturation > class-II glucosidase II heterodimer
